L-proline biosynthesis in Faucicola atlantae

Class: Amino-acid biosynthesis. Proteins placed by automatic annotation (unreviewed entries).

Sub-pathway: L-glutamate 5-semialdehyde from L-glutamate
Step 1 of 2: glutamate 5-kinase (EC 2.7.2.11). Genes: proB (A9306_03935, A0A1B8QKL3)
  L-glutamate + ATP = L-glutamyl 5-phosphate + ADP [RHEA:14877]
Step 2 of 2: glutamate-5-semialdehyde dehydrogenase (EC 1.2.1.41). Genes: proA (A9306_08580, A0A1B8QDE0)
  L-glutamate 5-semialdehyde + phosphate + NADP(+) = L-glutamyl 5-phosphate + NADPH + H(+) [RHEA:19541]

Sub-pathway: L-proline from L-glutamate 5-semialdehyde
Step 1 of 1: pyrroline-5-carboxylate reductase (EC 1.5.1.2). Genes: proC (A9306_09870, A0A1B8QBN3)
  L-proline + NAD(+) = (S)-1-pyrroline-5-carboxylate + NADH + 2 H(+) [RHEA:14105]
  L-proline + NADP(+) = (S)-1-pyrroline-5-carboxylate + NADPH + 2 H(+) [RHEA:14109]
